Organism: Aquilegia oxysepala
Source: MapMan bin assignment (PLAZA 5.0)

Genes assigned to this bin (2):
- Aqoxy7G01655
- Aqoxy7G03857

MapMan bin: Protein biosynthesis > ribosome biogenesis > large ribosomal subunit (LSU) > LSU proteome > component RPL37
Identifier: 17.1.2.1.39
Parent bin: Protein biosynthesis > ribosome biogenesis > large ribosomal subunit (LSU) > LSU proteome
